Organism: Polaromonas vacuolata. Proteins placed by automatic annotation (unreviewed entries).

Sub-pathway: menaquinol from 1,4-dihydroxy-2-naphthoate
Step 2 of 2: demethylmenaquinone methyltransferase (EC 2.1.1.163); 2-methoxy-6-polyprenyl-1,4-benzoquinol methylase (EC 2.1.1.201). Genes: ubiE_1 (HC248_00545, A0A6H2H676)
  a 2-demethylmenaquinol + S-adenosyl-L-methionine = a menaquinol + S-adenosyl-L-homocysteine + H(+) [RHEA:42640]
  a 2-methoxy-6-(all-trans-polyprenyl)benzene-1,4-diol + S-adenosyl-L-methionine = a 5-methoxy-2-methyl-3-(all-trans-polyprenyl)benzene-1,4-diol + S-adenosyl-L-homocysteine + H(+) [RHEA:28286]

Pathway: menaquinone biosynthesis (quinol/quinone metabolism) in Polaromonas vacuolata.
